A KEGG organism pathway
Organism: Martelella mediterranea (Prokaryotes > Bacteria > Alphaproteobacteria > Martelella)
The steps and any description are KEGG's general ones. This genome's genes are matched to them by orthology.

[Interactions and regulation (reference wiring, genes placed by orthology)]
  Sulfate/Thiosulfate is linked to the complex of cysA_3 + cysW_1 + cysT + cysP (relation type not given).
  Orthophosphate is linked to the complex of pstB_1/pstB3/pstB_2 + pstA_1/pstA_2 + pstC_1/pstC_2 + pstS_1/pstS_2 (relation type not given).
  Nitrate/Nitrite/Cyanate is linked to the complex of cmpD_1 + cmpB_2 + nrtA_1 (relation type not given).
  Taurine is linked to the complex of tauB_2 + ssuC_9 + tauA (relation type not given).
  Alkanesulfonate is linked to the complex of ssuB_4 + ssuC_11 + ssuA_2 (relation type not given).
  4-Amino-5-hydroxymethyl-2-methylpyrimidine/N-Formyl-4-amino-5-aminomethyl-2-methylpyrimidine is linked to the complex of ssuC_8 + Mame_04296 [thiY] (relation type not given).
  L-Glutamate/L-Aspartate is linked to the complex of glnQ_4 + glnM_2 + gltK + gltI (relation type not given).
  Thiamine is linked to the complex of thiQ_1 + phnU + thiB_1 (relation type not given).
  Fe3+ is linked to the complex of cysA_1 group (cysA_1, potA_1, sugC_1, malK_11, potA_3) + phnV group (phnV, ydcU, modB_2, cysW_2, potH_2) + idiA group (idiA, futA1, Mame_00190 [afuA], Mame_01556 [afuA], Mame_01867 [afuA], Mame_01868 [afuA], Mame_01869 [afuA], Mame_02323 [afuA]) (relation type not given).
  Molybdate is linked to the complex of cysA_2 + modB_1 + modA (relation type not given).
  L-Amino acid is linked to the complex of glnQ_1/glnQ_3 + yhdY_1/yhdY_2 + glnP_1/glnM_1 + aapJ_1/aapJ_2 (relation type not given).
  Lipoprotein is linked to the complex of lolD + lolE (relation type not given).
  Lipopolysaccharide is linked to the complex of lptB_12 + Mame_03064 [lptG] + Mame_03063 [lptF] (relation type not given).
  Heme is linked to the complex of ccmA + ccmB + ccmC (relation type not given).
  Maltose/Maltodextrin is linked to malK_2 group (malK_2, malK_3, malK_4, ugpC_9, malK_6, ugpC_11, ugpC_12, malK_7, malK_8, malK_9, malK_10, malK_12, malK_13, malK_15, malK_16, malK_17, malK_18, ugpC_2, ugpC_3, ugpC_4, ugpC_5, ugpC_6, ugpC_7, ugpC_8, sugC_2, ugpC_14, sugC_3, ugpC_15, sugC_4, ugpC_16, ugpC_17, ugpC_18, ugpC_20, sugC_5, ugpC_21, ugpC_22, ugpC_23, ugpC_24, ugpC_25, ugpC_26) (relation type not given).
  Betaine/Choline/L-Proline is linked to the complex of proV_1/proV_2/opuAA + opuAB/proW + opuAC group (opuAC, proX_2, gbuC, Mame_02797 [proX]) (relation type not given).
  Betaine/Choline/L-Proline is linked to the complex of yehX/opuCA + yehY group (yehY, yehW, opuCB_1, opuCB_2) + osmF/opuBC (relation type not given).
  Galactose oligosaccharide/Cyclomaltodextrin/Maltodextrin is linked to malK_2 group (relation type not given).
  L-Valine/L-Leucine/L-Isoleucine is linked to the complex of livF_1 group (livF_1, livF_2, livF_3, livF_5, livF_6, livF_8, livF_9, livF_10, livF_11, livF_12, livF_13) + lptB_9 group (lptB_9, lptB_1, lptB_2, lptB_3, lptB_5, lptB_6, lptB_8, lptB_10, lptB_11, lptB_13, lptB_14) + livH_13 group (lptB_9, livH_13, livH_15, Mame_00141 [livM], Mame_00358 [livM], Mame_00366 [livM], Mame_00541 [livM], Mame_00662 [livM], Mame_01582 [livM], Mame_03216 [livM]) + livH_1 group (livH_1, livH_2, livH_3, livH_5, livH_6, livH_8, livH_9, livH_10, livH_11, livH_12, livH_14) + braC_1 group (braC_1, braC_2, braC_3, braC_4, braC_5, braC_6, braC_7, livK, Mame_00350 [livK], Mame_00370 [livK], Mame_01586 [livK], Mame_03569 [livK]) (relation type not given).
  Melibiose/Raffinose/Isomaltotriose is linked to the complex of ugpC_2 group (ugpC_2, ugpC_3, ugpC_4, ugpC_5, ugpC_6, ugpC_7, ugpC_8, sugC_2, ugpC_14, sugC_3, ugpC_15, sugC_4, ugpC_16, ugpC_17, ugpC_18, ugpC_20, sugC_5, ugpC_21, ugpC_22, ugpC_23, ugpC_24, ugpC_25, ugpC_26) + araQ_1/araQ_10/araQ_18 + lacF_1/lacF_6 + msmE_1/msmE_2 (relation type not given).
  Lactose/L-Arabinose is linked to the complex of ugpC_13 + lacG + lacF_7 + lacE_3 (relation type not given).
  Mannitol/D-Sorbitol is linked to the complex of malK_2 group + sugB_3 + sugA_2 + Mame_00724 [smoE] (relation type not given).
  Urea is linked to the complex of livF_4/livF_7 + lptB_4/lptB_7 + Mame_00487 [urtC]/Mame_01272 [urtC] + livH_4/livH_7 + amiC_1/amiC_2 (relation type not given).
  Sucrose/Maltose/alpha,alpha-Trehalose is linked to the complex of Mame_01232 [aglE] + malK_5 group (malK_5, ugpC_2, ugpC_3, ugpC_4, ugpC_5, ugpC_6, ugpC_7, ugpC_8, sugC_2, ugpC_14, sugC_3, ugpC_15, sugC_4, ugpC_16, ugpC_17, ugpC_18, ugpC_20, sugC_5, ugpC_21, ugpC_22, ugpC_23, ugpC_24, ugpC_25, ugpC_26) + araQ_6 + lacF_3 (relation type not given).
  Digalacturonate is linked to the complex of araQ_9/araQ_12 + lacF_5/lacF_8 + lacE_2/Mame_01909 [aguE] (relation type not given).
  Dipeptide/Heme/5-Aminolevulinate is linked to the complex of oppF_1/oppF_4 + ddpD_1/oppD_3 + gsiD_2/dppC_1 + dppB_1/dppB_3 + dppA_3/dppA_4 (relation type not given).
  alpha,alpha-Trehalose/Maltose is linked to the complex of malK_3 group (malK_2, malK_3, malK_4, ugpC_9, malK_6, ugpC_11, ugpC_12, malK_7, malK_8, malK_9, malK_10, malK_12, malK_13, malK_15, malK_16, malK_17, malK_18) + sugB_6 + sugA_5 + Mame_02682 [thuE] (relation type not given).
  Cellobiose is linked to ugpC_2 group (relation type not given).
  alpha-1,5-L-Arabinobiose/alpha-1,5-L-Arabinotriose/alpha-1,5-L-Arabinotetraose is linked to ugpC_2 group (relation type not given).
  Chitobiose is linked to ugpC_2 group (relation type not given).
  Phospholipid is linked to the complex of Mame_02412 [mlaF] + mlaE + Mame_02413 [mlaD] (relation type not given).
  Coelichelin/Fe-enterobactin is linked to the complex of yfmC + yfiZ_2 + yusV_4 + yfhA_2 (relation type not given).
  D-Glucose/D-Mannose is linked to the complex of ugpC_2 group + araQ_4 group (araQ_4, araQ_14, ycjP_5, araQ_19) + ugpA_2 group (ugpA_2, lacF_10, lacF_13, lacF_16) + Mame_00850 [gtsA] group (Mame_00850 [gtsA], Mame_02503 [gtsA], Mame_03708 [gtsA], Mame_04774 [gtsA]) (relation type not given).
  Adenosine/Inosine/Uridine is linked to the complex of tmpC group (tmpC, Mame_00115 [bmpA], Mame_00224 [bmpA], Mame_02712 [bmpA], Mame_03136 [bmpA]) + Mame_00058 [nupC] group (Mame_00058 [nupC], Mame_00112 [nupC], Mame_02709 [nupC], Mame_03137 [nupC]) + mglA_1 group (mglA_1, lsrA, mglA_6, mglA_7) + Mame_00057 [nupB] group (Mame_00057 [nupB], Mame_00113 [nupB], Mame_02710 [nupB], Mame_03138 [nupB]) (relation type not given).
  Zinc cation is linked to the complex of znuC + znuB + znuA (relation type not given).
  Fe2+/Manganese is linked to the complex of Mame_04271 [sitB] + mntB_2 + mntB_1 + Mame_04270 [sitA] (relation type not given).
  AI-2/D-Ribose/D-Xylose is linked to the complex of rbsA_1 group (rbsA_1, rbsA_2, rbsA_3, rbsA_4, rbsA_5, rbsA_6, rbsA_7, rbsA_8, rbsA_9, mglA_8, mglA_10, rbsA_12, rbsA_13, mglA_11, mglA_12, xylG_3) + rbsC_1 group (rbsC_1, rbsA_1, rbsC_2, rbsC_3, rbsC_4, rbsC_5, rbsC_6, rbsC_8, rbsC_10, rbsC_11, rbsC_12, rbsC_14, rbsC_15, alsC_1, rbsC_17, rbsC_18, alsC_3, lsrD_1, rbsC_19, rbsC_21, rbsC_23) + rbsB_1 group (rbsB_1, rbsB_2, rbsB_3, rbsB_4, rbsB_5, rbsB_7, alsB_1, sbpA, rbsB_8, rbsB_10, alsB_2, rbsB_12, rbsB_13, rbsB_14, rbsB_15, alsB_3, alsB_4, Mame_00259 [rbsB]) (relation type not given).
  D-Galactofuranose is linked to the complex of ytfQ + mglA_4 + yjfF/ytfT (relation type not given).
  Biotin is linked to the complex of bioN + bioM + bioY2/bioY (relation type not given).
  D-Rhamnose is linked to the complex of rbsA_14 + lsrD_2 + rbsC_20 + lsrB (relation type not given).
  Erythritol is linked to the complex of mglA_3/rbsA_15 + rbsC_7/rbsC_22 + rbsB_6/rbsB_16 (relation type not given).
  Xylitol is linked to the complex of rbsA_10 + rbsC_13 + rbsB_9 (relation type not given).
  Biotin is linked to bioY2/bioY (relation type not given).
  sn-Glycerol 3-phosphate is linked to the complex of ugpC_10 + araQ_8 + ugpA_3 + ugpB_1 (relation type not given).
  Inositol 1-phosphate is linked to the complex of malK_1/ugpC_19 + sugB_1/sugB_11 + malF_1/lacF_14 + Mame_00295 [inoE]/Mame_04682 [inoE] (relation type not given).

[Genes]
  cysP (Mame_01393): Thiosulfate-binding protein precursor [K02048]
  cysT (Mame_01392): Sulfate transport system permease protein CysT [K02046]
  cysW_1 (Mame_01391): Sulfate transport system permease protein CysW [K02047]
  cysA_3 (Mame_01390): Sulfate/thiosulfate import ATP-binding protein CysA [K02045; EC 7.3.2.3]
  nrtA_1 (Mame_04177): Nitrate transport protein NrtA precursor [K15576]
  cmpB_2 (Mame_04176): Bicarbonate transport system permease protein CmpB [K15577]
  cmpD_1 (Mame_04175): Bicarbonate transport ATP-binding protein CmpD [K15578; EC 7.3.2.4]
  tauA (Mame_04310): Sulfate starvation-induced protein 1 [K15551]
  ssuC_9 (Mame_04312): Putative aliphatic sulfonates transport permease protein SsuC [K15552]
  tauB_2 (Mame_04311): Taurine import ATP-binding protein TauB [K10831; EC 7.6.2.7]
  ssuA_2 (Mame_04819): Putative aliphatic sulfonates-binding protein precursor [K15553]
  ssuC_11 (Mame_04817): Putative aliphatic sulfonates transport permease protein SsuC [K15554]
  ssuB_4 (Mame_04818): Aliphatic sulfonates import ATP-binding protein SsuB [K15555; EC 7.6.2.14]
  Mame_04296: Putative thiamine biosynthesis protein [K15598]
  ssuC_8 (Mame_04295): Putative aliphatic sulfonates transport permease protein SsuC [K15599]
  modA (Mame_00969): Molybdate-binding periplasmic protein precursor [K02020]
  modB_1 (Mame_00968): Molybdenum transport system permease protein ModB [K02018]
  cysA_2 (Mame_00967): Sulfate/thiosulfate import ATP-binding protein CysA [K02017; EC 7.3.2.5]
  idiA (Mame_00099): Iron deficiency-induced protein A precursor [K02012]
  Mame_00190: putative binding protein component of ABC iron transporter precursor [K02012]
  Mame_01556: Bacterial extracellular solute-binding protein [K02012]
  Mame_01867: ABC-type thiamine transport system, periplasmic component [K02012]
  Mame_01868: hypothetical protein [K02012]
  Mame_01869: hypothetical protein [K02012]
  futA1 (Mame_01966): Iron uptake protein A1 precursor [K02012]
  Mame_02323: 2-aminoethylphosphonate ABC transporter substrate-binding protein [K02012]
  phnV (Mame_00101): Putative 2-aminoethylphosphonate transport system permease protein PhnV [K02011]
  ydcU (Mame_00189): Inner membrane ABC transporter permease protein YdcU [K02011]
  modB_2 (Mame_01871): Molybdenum transport system permease protein ModB [K02011]
  cysW_2 (Mame_01961): Sulfate transport system permease protein CysW [K02011]
  potH_2 (Mame_02322): Putrescine transport system permease protein PotH [K02011]
  cysA_1 (Mame_00100): Sulfate/thiosulfate import ATP-binding protein CysA [K02010; EC 7.2.2.7]
  potA_1 (Mame_00188): Spermidine/putrescine import ATP-binding protein PotA [K02010; EC 7.2.2.7]
  sugC_1 (Mame_01870): Trehalose import ATP-binding protein SugC [K02010; EC 7.2.2.7]
  malK_11 (Mame_02324): Maltose/maltodextrin import ATP-binding protein MalK [K02010; EC 7.2.2.7]
  potA_3 (Mame_02699): Spermidine/putrescine import ATP-binding protein PotA [K02010; EC 7.2.2.7]
  thiB_1 (Mame_00902): Thiamine-binding periplasmic protein precursor [K02064]
  phnU (Mame_00900): Putative 2-aminoethylphosphonate transport system permease protein PhnU [K02063]
  thiQ_1 (Mame_00899): Thiamine import ATP-binding protein ThiQ [K02062; EC 7.6.2.15]
  opuAC (Mame_00837): Glycine betaine-binding protein OpuAC precursor [K02002]
  Mame_02797: glycine betaine transporter periplasmic subunit [K02002]
  proX_2 (Mame_03037): Glycine betaine-binding periplasmic protein precursor [K02002]
  gbuC (Mame_04574): Glycine betaine/carnitine transport binding protein GbuC precursor [K02002]
  opuAB (Mame_00838): Glycine betaine transport system permease protein OpuAB [K02001]
  proW (Mame_03036): Glycine betaine/L-proline transport system permease protein ProW [K02001]
  proV_1 (Mame_00839): Glycine betaine/L-proline transport ATP-binding protein ProV [K02000; EC 7.6.2.9]
  proV_2 (Mame_01143): Glycine betaine/L-proline transport ATP-binding protein ProV [K02000; EC 7.6.2.9]
  opuAA (Mame_03035): Glycine betaine transport ATP-binding protein OpuAA [K02000; EC 7.6.2.9]
  osmF (Mame_00726): Putative osmoprotectant uptake system substrate-binding protein OsmF precursor [K05845]
  opuBC (Mame_04580): Choline-binding protein precursor [K05845]
  yehY (Mame_00727): Putative osmoprotectant uptake system permease protein YehY [K05846]
  yehW (Mame_00729): Putative osmoprotectant uptake system permease protein YehW [K05846]
  opuCB_1 (Mame_04583): Carnitine transport permease protein OpuCB [K05846]
  opuCB_2 (Mame_04584): Carnitine transport permease protein OpuCB [K05846]
  yehX (Mame_00728): Putative osmoprotectant uptake system ATP-binding protein YehX [K05847; EC 7.6.2.9]
  opuCA (Mame_04585): Carnitine transport ATP-binding protein OpuCA [K05847; EC 7.6.2.9]
  malK_2 (Mame_00721): Maltose/maltodextrin import ATP-binding protein MalK [K10111; EC 7.5.2.-]
  malK_3 (Mame_00921): Maltose/maltodextrin import ATP-binding protein MalK [K10111; EC 7.5.2.-]
  malK_4 (Mame_01028): Maltose/maltodextrin import ATP-binding protein MalK [K10111; EC 7.5.2.-]
  ugpC_9 (Mame_01365): sn-glycerol-3-phosphate import ATP-binding protein UgpC [K10111; EC 7.5.2.-]
  malK_6 (Mame_01696): Maltose/maltodextrin import ATP-binding protein MalK [K10111; EC 7.5.2.-]
  ugpC_11 (Mame_01779): sn-glycerol-3-phosphate import ATP-binding protein UgpC [K10111; EC 7.5.2.-]
  ugpC_12 (Mame_01824): sn-glycerol-3-phosphate import ATP-binding protein UgpC [K10111; EC 7.5.2.-]
  malK_7 (Mame_01912): Maltose/maltodextrin import ATP-binding protein MalK [K10111; EC 7.5.2.-]
  malK_8 (Mame_02100): Maltose/maltodextrin import ATP-binding protein MalK [K10111; EC 7.5.2.-]
  malK_9 (Mame_02114): Maltose/maltodextrin import ATP-binding protein MalK [K10111; EC 7.5.2.-]
  malK_10 (Mame_02295): Maltose/maltodextrin import ATP-binding protein MalK [K10111; EC 7.5.2.-]
  malK_12 (Mame_02679): Maltose/maltodextrin import ATP-binding protein MalK [K10111; EC 7.5.2.-]
  malK_13 (Mame_03237): Maltose/maltodextrin import ATP-binding protein MalK [K10111; EC 7.5.2.-]
  malK_15 (Mame_04495): Maltose/maltodextrin import ATP-binding protein MalK [K10111; EC 7.5.2.-]
  malK_16 (Mame_04717): Maltose/maltodextrin import ATP-binding protein MalK [K10111; EC 7.5.2.-]
  malK_17 (Mame_04822): Maltose/maltodextrin import ATP-binding protein MalK [K10111; EC 7.5.2.-]
  malK_18 (Mame_05190): Maltose/maltodextrin import ATP-binding protein MalK [K10111; EC 7.5.2.-]
  ugpC_2 (Mame_00175): sn-glycerol-3-phosphate import ATP-binding protein UgpC [K10112; EC 7.5.2.-]
  ugpC_3 (Mame_00302): sn-glycerol-3-phosphate import ATP-binding protein UgpC [K10112; EC 7.5.2.-]
  ugpC_4 (Mame_00315): sn-glycerol-3-phosphate import ATP-binding protein UgpC [K10112; EC 7.5.2.-]
  ugpC_5 (Mame_00338): sn-glycerol-3-phosphate import ATP-binding protein UgpC [K10112; EC 7.5.2.-]
  ugpC_6 (Mame_00393): sn-glycerol-3-phosphate import ATP-binding protein UgpC [K10112; EC 7.5.2.-]
  ugpC_7 (Mame_00825): sn-glycerol-3-phosphate import ATP-binding protein UgpC [K10112; EC 7.5.2.-]
  ugpC_8 (Mame_00853): sn-glycerol-3-phosphate import ATP-binding protein UgpC [K10112; EC 7.5.2.-]
  sugC_2 (Mame_01921): Trehalose import ATP-binding protein SugC [K10112; EC 7.5.2.-]
  ugpC_14 (Mame_02506): sn-glycerol-3-phosphate import ATP-binding protein UgpC [K10112; EC 7.5.2.-]
  sugC_3 (Mame_02836): Trehalose import ATP-binding protein SugC [K10112; EC 7.5.2.-]
  ugpC_15 (Mame_02863): sn-glycerol-3-phosphate import ATP-binding protein UgpC [K10112; EC 7.5.2.-]
  sugC_4 (Mame_03298): Trehalose import ATP-binding protein SugC [K10112; EC 7.5.2.-]
  ugpC_16 (Mame_03632): sn-glycerol-3-phosphate import ATP-binding protein UgpC [K10112; EC 7.5.2.-]
  ugpC_17 (Mame_03705): sn-glycerol-3-phosphate import ATP-binding protein UgpC [K10112; EC 7.5.2.-]
  ugpC_18 (Mame_04521): sn-glycerol-3-phosphate import ATP-binding protein UgpC [K10112; EC 7.5.2.-]
  ugpC_20 (Mame_04738): sn-glycerol-3-phosphate import ATP-binding protein UgpC [K10112; EC 7.5.2.-]
  sugC_5 (Mame_04773): Trehalose import ATP-binding protein SugC [K10112; EC 7.5.2.-]
  ugpC_21 (Mame_04779): sn-glycerol-3-phosphate import ATP-binding protein UgpC [K10112; EC 7.5.2.-]
  ugpC_22 (Mame_05149): sn-glycerol-3-phosphate import ATP-binding protein UgpC [K10112; EC 7.5.2.-]
  ugpC_23 (Mame_05180): sn-glycerol-3-phosphate import ATP-binding protein UgpC [K10112; EC 7.5.2.-]
  ugpC_24 (Mame_05234): sn-glycerol-3-phosphate import ATP-binding protein UgpC [K10112; EC 7.5.2.-]
  ugpC_25 (Mame_05266): sn-glycerol-3-phosphate import ATP-binding protein UgpC [K10112; EC 7.5.2.-]
  ugpC_26 (Mame_05269): sn-glycerol-3-phosphate import ATP-binding protein UgpC [K10112; EC 7.5.2.-]
  msmE_1 (Mame_00305): Multiple sugar-binding protein precursor [K10117]
  msmE_2 (Mame_01780): Multiple sugar-binding protein precursor [K10117]
  lacF_1 (Mame_00304): Lactose transport system permease protein LacF [K10118]
  lacF_6 (Mame_01781): Lactose transport system permease protein LacF [K10118]
  araQ_1 (Mame_00303): L-arabinose transport system permease protein AraQ [K10119]
  araQ_10 (Mame_01782): L-arabinose transport system permease protein AraQ [K10119]
  araQ_18 (Mame_04716): L-arabinose transport system permease protein AraQ [K10119]
  lacE_3 (Mame_01889): Lactose-binding protein precursor [K10188]
  lacF_7 (Mame_01888): Lactose transport system permease protein LacF [K10189]
  lacG (Mame_01887): Lactose transport system permease protein LacG [K10190]
  ugpC_13 (Mame_01885): sn-glycerol-3-phosphate import ATP-binding protein UgpC [K10191]
  Mame_00724: putative ABC transporter-binding protein precursor [K10227]
  sugA_2 (Mame_00723): Trehalose transport system permease protein SugA [K10228]
  sugB_3 (Mame_00722): Trehalose transport system permease protein SugB [K10229]
  Mame_01232: Maltose-binding periplasmic protein [K10232]
  lacF_3 (Mame_01233): Lactose transport system permease protein LacF [K10233]
  araQ_6 (Mame_01234): L-arabinose transport system permease protein AraQ [K10234]
  malK_5 (Mame_01236): Maltose/maltodextrin import ATP-binding protein MalK [K10235]
  lacE_2 (Mame_01699): Lactose-binding protein precursor [K17241]
  Mame_01909: carbohydrate ABC transporter substrate-binding protein, family [K17241]
  lacF_5 (Mame_01698): Lactose transport system permease protein LacF [K17242]
  lacF_8 (Mame_01910): Lactose transport system permease protein LacF [K17242]
  araQ_9 (Mame_01697): L-arabinose transport system permease protein AraQ [K17243]
  araQ_12 (Mame_01911): L-arabinose transport system permease protein AraQ [K17243]
  Mame_02682: putative ABC transporter-binding protein precursor [K10236]
  sugA_5 (Mame_02681): Trehalose transport system permease protein SugA [K10237]
  sugB_6 (Mame_02680): Trehalose transport system permease protein SugB [K10238]
  yphF (Mame_03674): ABC transporter periplasmic-binding protein YphF precursor [K23545]
  rbsC_16 (Mame_03672): Ribose transport system permease protein RbsC [K23546]
  mglA_9 (Mame_03673): Galactose/methyl galactoside import ATP-binding protein MglA [K23547]
  chvE_1 (Mame_03774): Multiple sugar-binding periplasmic receptor ChvE precursor [K10546]
  chvE_2 (Mame_03775): Multiple sugar-binding periplasmic receptor ChvE precursor [K10546]
  xylH_2 (Mame_03772): Xylose transport system permease protein XylH [K10547]
  xylG_2 (Mame_03773): Xylose import ATP-binding protein XylG [K10548; EC 7.5.2.-]
  Mame_02413: virulence factor Mce family protein [K02067]
  mlaE (Mame_02411): putative phospholipid ABC transporter permease protein MlaE [K02066]
  Mame_02412: putative ABC transporter ATP-binding protein [K02065]
  tmpC (Mame_00055): Purine nucleoside receptor A [K07335]
  Mame_00115: Purine-binding protein precursor [K07335]
  Mame_00224: Purine-binding protein precursor [K07335]
  Mame_02712: Purine-binding protein precursor [K07335]
  Mame_03136: Purine-binding protein precursor [K07335]
  Mame_00057: ABC-type uncharacterized transport system, permease component [K23535]
  Mame_00113: beta-methylgalactoside transporter inner membrane component [K23535]
  Mame_02710: ABC-type uncharacterized transport system, permease component [K23535]
  Mame_03138: urea ABC transporter, permease protein UrtB [K23535]
  Mame_00058: L-arabinose transporter permease protein [K23536]
  Mame_00112: ABC-type uncharacterized transport system, permease component [K23536]
  Mame_02709: beta-methylgalactoside transporter inner membrane component [K23536]
  Mame_03137: urea ABC transporter, permease protein UrtB [K23536]
  mglA_1 (Mame_00056): Galactose/methyl galactoside import ATP-binding protein MglA [K23537]
  lsrA (Mame_00114): Autoinducer 2 import ATP-binding protein LsrA [K23537]
  mglA_6 (Mame_02711): Galactose/methyl galactoside import ATP-binding protein MglA [K23537]
  mglA_7 (Mame_03139): Galactose/methyl galactoside import ATP-binding protein MglA [K23537]
  Mame_00850: hypothetical protein [K17315]
  Mame_02503: hypothetical protein [K17315]
  Mame_03708: hypothetical protein [K17315]
  Mame_04774: hypothetical protein [K17315]
  ugpA_2 (Mame_00851): sn-glycerol-3-phosphate transport system permease protein UgpA [K17316]
  lacF_10 (Mame_02504): Lactose transport system permease protein LacF [K17316]
  lacF_13 (Mame_03707): Lactose transport system permease protein LacF [K17316]
  lacF_16 (Mame_04771): Lactose transport system permease protein LacF [K17316]
  araQ_4 (Mame_00852): L-arabinose transport system permease protein AraQ [K17317]
  araQ_14 (Mame_02505): L-arabinose transport system permease protein AraQ [K17317]
  ycjP_5 (Mame_03706): Inner membrane ABC transporter permease protein YcjP [K17317]
  araQ_19 (Mame_04772): L-arabinose transport system permease protein AraQ [K17317]
  Mame_00259: D-xylose ABC transporter, D-xylose-binding protein [K10439]
  rbsB_1 (Mame_00320): D-ribose-binding periplasmic protein precursor [K10439]
  rbsB_2 (Mame_00402): D-ribose-binding periplasmic protein precursor [K10439]
  rbsB_3 (Mame_00403): D-ribose-binding periplasmic protein precursor [K10439]
  rbsB_4 (Mame_00460): D-ribose-binding periplasmic protein precursor [K10439]
  rbsB_5 (Mame_00474): D-ribose-binding periplasmic protein precursor [K10439]
  rbsB_7 (Mame_00917): D-ribose-binding periplasmic protein precursor [K10439]
  alsB_1 (Mame_01593): D-allose-binding periplasmic protein precursor [K10439]
  sbpA (Mame_01646): Multiple sugar-binding periplasmic protein SbpA precursor [K10439]
  rbsB_8 (Mame_01902): D-ribose-binding periplasmic protein precursor [K10439]
  rbsB_10 (Mame_02779): D-ribose-binding periplasmic protein precursor [K10439]
  alsB_2 (Mame_03291): D-allose-binding periplasmic protein precursor [K10439]
  rbsB_12 (Mame_04155): D-ribose-binding periplasmic protein precursor [K10439]
  rbsB_13 (Mame_04209): D-ribose-binding periplasmic protein precursor [K10439]
  rbsB_14 (Mame_04382): D-ribose-binding periplasmic protein precursor [K10439]
  rbsB_15 (Mame_04412): D-ribose-binding periplasmic protein precursor [K10439]
  alsB_3 (Mame_04723): D-allose-binding periplasmic protein precursor [K10439]
  alsB_4 (Mame_04856): D-allose-binding periplasmic protein precursor [K10439]
  rbsC_1 (Mame_00257): Ribose transport system permease protein RbsC [K10440]
  rbsA_1 (Mame_00258): Ribose import ATP-binding protein RbsA [K10440, K10441; EC 7.5.2.7]
  rbsC_2 (Mame_00318): Ribose transport system permease protein RbsC [K10440]
  rbsC_3 (Mame_00400): Ribose transport system permease protein RbsC [K10440]
  rbsC_4 (Mame_00406): Ribose transport system permease protein RbsC [K10440]
  rbsC_5 (Mame_00459): Ribose transport system permease protein RbsC [K10440]
  rbsC_6 (Mame_00475): Ribose transport system permease protein RbsC [K10440]
  rbsC_8 (Mame_00916): Ribose transport system permease protein RbsC [K10440]
  rbsC_10 (Mame_01595): Ribose transport system permease protein RbsC [K10440]
  rbsC_11 (Mame_01644): Ribose transport system permease protein RbsC [K10440]
  rbsC_12 (Mame_01900): Ribose transport system permease protein RbsC [K10440]
  rbsC_14 (Mame_02778): Ribose transport system permease protein RbsC [K10440]
  rbsC_15 (Mame_02780): Ribose transport system permease protein RbsC [K10440]
  alsC_1 (Mame_03293): D-allose transport system permease protein AlsC [K10440]
  rbsC_17 (Mame_04153): Ribose transport system permease protein RbsC [K10440]
  rbsC_18 (Mame_04210): Ribose transport system permease protein RbsC [K10440]
  alsC_3 (Mame_04380): D-allose transport system permease protein AlsC [K10440]
  lsrD_1 (Mame_04381): Autoinducer 2 import system permease protein LsrD [K10440]
  rbsC_19 (Mame_04410): Ribose transport system permease protein RbsC [K10440]
  rbsC_21 (Mame_04722): Ribose transport system permease protein RbsC [K10440]
  rbsC_23 (Mame_04857): Ribose transport system permease protein RbsC [K10440]
  rbsA_2 (Mame_00319): Ribose import ATP-binding protein RbsA [K10441; EC 7.5.2.7]
  rbsA_3 (Mame_00401): Ribose import ATP-binding protein RbsA [K10441; EC 7.5.2.7]
  rbsA_4 (Mame_00461): Ribose import ATP-binding protein RbsA [K10441; EC 7.5.2.7]
  rbsA_5 (Mame_00476): Ribose import ATP-binding protein RbsA [K10441; EC 7.5.2.7]
  rbsA_6 (Mame_00915): Ribose import ATP-binding protein RbsA [K10441; EC 7.5.2.7]
  rbsA_7 (Mame_01594): Ribose import ATP-binding protein RbsA [K10441; EC 7.5.2.7]
  rbsA_8 (Mame_01645): Ribose import ATP-binding protein RbsA [K10441; EC 7.5.2.7]
  rbsA_9 (Mame_01901): Ribose import ATP-binding protein RbsA [K10441; EC 7.5.2.7]
  mglA_8 (Mame_03292): Galactose/methyl galactoside import ATP-binding protein MglA [K10441; EC 7.5.2.7]
  mglA_10 (Mame_04154): Galactose/methyl galactoside import ATP-binding protein MglA [K10441; EC 7.5.2.7]
  rbsA_12 (Mame_04208): Ribose import ATP-binding protein RbsA [K10441; EC 7.5.2.7]
  rbsA_13 (Mame_04379): Ribose import ATP-binding protein RbsA [K10441; EC 7.5.2.7]
  mglA_11 (Mame_04411): Galactose/methyl galactoside import ATP-binding protein MglA [K10441; EC 7.5.2.7]
  mglA_12 (Mame_04724): Galactose/methyl galactoside import ATP-binding protein MglA [K10441; EC 7.5.2.7]
  xylG_3 (Mame_04858): Xylose import ATP-binding protein XylG [K10441; EC 7.5.2.7]
  ytfQ (Mame_01087): ABC transporter periplasmic-binding protein YtfQ precursor [K23508]
  yjfF (Mame_01084): Inner membrane ABC transporter permease protein YjfF [K23509]
  ytfT (Mame_01085): Inner membrane ABC transporter permease protein YtfT [K23509]
  mglA_4 (Mame_01086): Galactose/methyl galactoside import ATP-binding protein MglA [K10820; EC 7.5.2.9]
  lsrB (Mame_04706): Autoinducer 2-binding protein LsrB precursor [K10559]
  rbsC_20 (Mame_04708): Ribose transport system permease protein RbsC [K10560]
  lsrD_2 (Mame_04709): Autoinducer 2 import system permease protein LsrD [K10561]
  rbsA_14 (Mame_04707): Ribose import ATP-binding protein RbsA [K10562; EC 7.5.2.-]
  rbsB_6 (Mame_00683): D-ribose-binding periplasmic protein precursor [K17202]
  rbsB_16 (Mame_04752): D-ribose-binding periplasmic protein precursor [K17202]
  rbsC_7 (Mame_00682): Ribose transport system permease protein RbsC [K17203]
  rbsC_22 (Mame_04749): Ribose transport system permease protein RbsC [K17203]
  mglA_3 (Mame_00681): Galactose/methyl galactoside import ATP-binding protein MglA [K17204]
  rbsA_15 (Mame_04750): Ribose import ATP-binding protein RbsA [K17204]
  rbsB_9 (Mame_02111): D-ribose-binding periplasmic protein precursor [K17205]
  rbsC_13 (Mame_02112): Ribose transport system permease protein RbsC [K17206]
  rbsA_10 (Mame_02113): Ribose import ATP-binding protein RbsA [K17207]
  Mame_00295: maltose ABC transporter periplasmic protein [K17237]
  Mame_04682: maltose ABC transporter periplasmic protein [K17237]
  malF_1 (Mame_00296): Maltose transport system permease protein MalF [K17238]
  lacF_14 (Mame_04683): Lactose transport system permease protein LacF [K17238]
  sugB_1 (Mame_00297): Trehalose transport system permease protein SugB [K17239]
  sugB_11 (Mame_04684): Trehalose transport system permease protein SugB [K17239]
  malK_1 (Mame_00298): Maltose/maltodextrin import ATP-binding protein MalK [K17240]
  ugpC_19 (Mame_04685): sn-glycerol-3-phosphate import ATP-binding protein UgpC [K17240]
  ugpB_1 (Mame_01462): sn-glycerol-3-phosphate-binding periplasmic protein UgpB precursor [K05813]
  ugpA_3 (Mame_01461): sn-glycerol-3-phosphate transport system permease protein UgpA [K05814]
  araQ_8 (Mame_01460): L-arabinose transport system permease protein AraQ [K05815]
  ugpC_10 (Mame_01459): sn-glycerol-3-phosphate import ATP-binding protein UgpC [K05816; EC 7.6.2.10]
  pstS_1 (Mame_00783): Phosphate-binding protein PstS precursor [K02040]
  pstS_2 (Mame_03055): Phosphate-binding protein PstS precursor [K02040]
  pstC_1 (Mame_00784): Phosphate transport system permease protein PstC [K02037]
  pstC_2 (Mame_03056): Phosphate transport system permease protein PstC [K02037]
  pstA_1 (Mame_00785): Phosphate transport system permease protein PstA [K02038]
  pstA_2 (Mame_03057): Phosphate transport system permease protein PstA [K02038]
  pstB_1 (Mame_00786): Phosphate import ATP-binding protein PstB [K02036; EC 7.3.2.1]
  pstB3 (Mame_03058): Phosphate import ATP-binding protein PstB 3 [K02036; EC 7.3.2.1]
  pstB_2 (Mame_05006): Phosphate import ATP-binding protein PstB [K02036; EC 7.3.2.1]
  gltI (Mame_05161): Glutamate/aspartate periplasmic-binding protein precursor [K10001]
  gltK (Mame_05163): Glutamate/aspartate transport system permease protein GltK [K10002]
  glnM_2 (Mame_05162): putative glutamine ABC transporter permease protein GlnM [K10003]
  glnQ_4 (Mame_05164): Glutamine transport ATP-binding protein GlnQ [K10004; EC 7.4.2.1]
  aapJ_1 (Mame_00160): General L-amino acid-binding periplasmic protein AapJ precursor [K09969]
  aapJ_2 (Mame_03491): General L-amino acid-binding periplasmic protein AapJ precursor [K09969]
  glnP_1 (Mame_00159): putative glutamine ABC transporter permease protein GlnP [K09970]
  glnM_1 (Mame_03492): putative glutamine ABC transporter permease protein GlnM [K09970]
  yhdY_1 (Mame_00158): Inner membrane amino-acid ABC transporter permease protein YhdY [K09971]
  yhdY_2 (Mame_03493): Inner membrane amino-acid ABC transporter permease protein YhdY [K09971]
  glnQ_1 (Mame_00157): Glutamine transport ATP-binding protein GlnQ [K09972; EC 7.4.2.1]
  glnQ_3 (Mame_03494): Glutamine transport ATP-binding protein GlnQ [K09972; EC 7.4.2.1]
  braC_1 (Mame_00143): Leucine-, isoleucine-, valine-, threonine-, and alanine-binding protein precursor [K01999]
  Mame_00350: leucine ABC transporter subunit substrate-binding protein LivK [K01999]
  Mame_00370: hypothetical protein [K01999]
  braC_2 (Mame_00545): Leucine-, isoleucine-, valine-, threonine-, and alanine-binding protein precursor [K01999]
  braC_3 (Mame_00664): Leucine-, isoleucine-, valine-, threonine-, and alanine-binding protein precursor [K01999]
  Mame_01586: urea ABC transporter, urea binding protein [K01999]
  braC_4 (Mame_02788): Leucine-, isoleucine-, valine-, threonine-, and alanine-binding protein precursor [K01999]
  braC_5 (Mame_03218): Leucine-, isoleucine-, valine-, threonine-, and alanine-binding protein precursor [K01999]
  braC_6 (Mame_03451): Leucine-, isoleucine-, valine-, threonine-, and alanine-binding protein precursor [K01999]
  Mame_03569: urea ABC transporter, urea binding protein [K01999]
  braC_7 (Mame_04361): Leucine-, isoleucine-, valine-, threonine-, and alanine-binding protein precursor [K01999]
  livK (Mame_04612): Leucine-specific-binding protein precursor [K01999]
  livH_1 (Mame_00142): LIV-I protein H [K01997]
  livH_2 (Mame_00359): LIV-I protein H [K01997]
  livH_3 (Mame_00367): LIV-I protein H [K01997]
  livH_5 (Mame_00542): LIV-I protein H [K01997]
  livH_6 (Mame_00663): LIV-I protein H [K01997]
  livH_8 (Mame_01583): LIV-I protein H [K01997]
  livH_9 (Mame_02785): LIV-I protein H [K01997]
  livH_10 (Mame_03217): LIV-I protein H [K01997]
  livH_11 (Mame_03570): LIV-I protein H [K01997]
  livH_12 (Mame_04362): LIV-I protein H [K01997]
  livH_14 (Mame_04613): LIV-I protein H [K01997]
  Mame_00141: leucine/isoleucine/valine transporter permease subunit [K01998]
  Mame_00358: leucine/isoleucine/valine transporter permease subunit [K01998]
  Mame_00366: leucine/isoleucine/valine transporter permease subunit [K01998]
  Mame_00541: leucine/isoleucine/valine transporter permease subunit [K01998]
  Mame_00662: leucine/isoleucine/valine transporter permease subunit [K01998]
  Mame_01582: leucine/isoleucine/valine transporter permease subunit [K01998]
  lptB_9 (Mame_02786): Lipopolysaccharide export system ATP-binding protein LptB [K01995, K01998]
  Mame_03216: leucine/isoleucine/valine transporter permease subunit [K01998]
  livH_13 (Mame_04363): LIV-I protein H [K01998]
  livH_15 (Mame_04614): LIV-I protein H [K01998]
  lptB_1 (Mame_00140): Lipopolysaccharide export system ATP-binding protein LptB [K01995]
  lptB_2 (Mame_00361): Lipopolysaccharide export system ATP-binding protein LptB [K01995]
  lptB_3 (Mame_00369): Lipopolysaccharide export system ATP-binding protein LptB [K01995]
  lptB_5 (Mame_00540): Lipopolysaccharide export system ATP-binding protein LptB [K01995]
  lptB_6 (Mame_00661): Lipopolysaccharide export system ATP-binding protein LptB [K01995]
  lptB_8 (Mame_01585): Lipopolysaccharide export system ATP-binding protein LptB [K01995]
  lptB_10 (Mame_03215): Lipopolysaccharide export system ATP-binding protein LptB [K01995]
  lptB_11 (Mame_03572): Lipopolysaccharide export system ATP-binding protein LptB [K01995]
  lptB_13 (Mame_04364): Lipopolysaccharide export system ATP-binding protein LptB [K01995]
  lptB_14 (Mame_04615): Lipopolysaccharide export system ATP-binding protein LptB [K01995]
  livF_1 (Mame_00139): LIV-I protein F [K01996]
  livF_2 (Mame_00360): LIV-I protein F [K01996]
  livF_3 (Mame_00368): LIV-I protein F [K01996]
  livF_5 (Mame_00539): LIV-I protein F [K01996]
  livF_6 (Mame_00660): LIV-I protein F [K01996]
  livF_8 (Mame_01584): LIV-I protein F [K01996]
  livF_9 (Mame_02787): LIV-I protein F [K01996]
  livF_10 (Mame_03214): LIV-I protein F [K01996]
  livF_11 (Mame_03573): LIV-I protein F [K01996]
  livF_12 (Mame_04365): LIV-I protein F [K01996]
  livF_13 (Mame_04616): LIV-I protein F [K01996]
  amiC_1 (Mame_00485): Aliphatic amidase expression-regulating protein [K11959]
  amiC_2 (Mame_01270): Aliphatic amidase expression-regulating protein [K11959]
  livH_4 (Mame_00486): LIV-I protein H [K11960]
  livH_7 (Mame_01271): LIV-I protein H [K11960]
  Mame_00487: leucine/isoleucine/valine transporter permease subunit [K11961]
  Mame_01272: leucine/isoleucine/valine transporter permease subunit [K11961]
  lptB_4 (Mame_00488): Lipopolysaccharide export system ATP-binding protein LptB [K11962]
  lptB_7 (Mame_01273): Lipopolysaccharide export system ATP-binding protein LptB [K11962]
  livF_4 (Mame_00489): LIV-I protein F [K11963]
  livF_7 (Mame_01274): LIV-I protein F [K11963]
  dppA_3 (Mame_00281): Dipeptide-binding protein [K12368]
  dppA_4 (Mame_00639): Dipeptide-binding protein [K12368]
  dppB_1 (Mame_00282): Dipeptide transport system permease protein DppB [K12369]
  dppB_3 (Mame_00638): Dipeptide transport system permease protein DppB [K12369]
  gsiD_2 (Mame_00283): Glutathione transport system permease protein GsiD [K12370]
  dppC_1 (Mame_00637): Dipeptide transport system permease protein DppC [K12370]
  ddpD_1 (Mame_00284): putative D,D-dipeptide transport ATP-binding protein DdpD [K12371]
  oppD_3 (Mame_00636): Stage 0 sporulation protein KD [K12371]
  oppF_1 (Mame_00285): Stage 0 sporulation protein KE [K12372]
  oppF_4 (Mame_00635): Stage 0 sporulation protein KE [K12372]
  appA_1 (Mame_01266): Oligopeptide-binding protein AppA precursor [K13893]
  yejB (Mame_01267): Inner membrane ABC transporter permease protein YejB [K13894]
  yejE (Mame_01268): Inner membrane ABC transporter permease protein YejE [K13895]
  gsiA_6 (Mame_01269): Glutathione import ATP-binding protein GsiA [K13896]
  yfmC (Mame_03716): Ferric-citrate-binding protein [K25286]
  yfiZ_2 (Mame_03715): putative siderophore transport system permease protein YfiZ precursor [K23186]
  yfhA_2 (Mame_03714): putative siderophore transport system permease protein YfhA [K23187]
  yusV_4 (Mame_03713): putative siderophore transport system ATP-binding protein YusV [K23188; EC 7.2.2.17, 7.2.2.-]
  znuA (Mame_02511): High-affinity zinc uptake system protein ZnuA precursor [K09815]
  znuB (Mame_02513): High-affinity zinc uptake system membrane protein ZnuB [K09816]
  znuC (Mame_02512): Zinc import ATP-binding protein ZnuC [K09817; EC 7.2.2.20]
  Mame_04270: putative periplasmic iron-binding protein precursor [K11604]
  mntB_1 (Mame_04272): Manganese transport system membrane protein MntB [K11605]
  mntB_2 (Mame_04273): Manganese transport system membrane protein MntB [K11606]
  Mame_04271: putative ABC transporter ATP-binding protein [K11607]
  bioY2 (Mame_03011): Biotin ECF transporter S component BioY2 [K03523]
  bioY (Mame_03796): Biotin ECF transporter S component BioY [K03523]
  bioN (Mame_03795): Energy-coupling factor transporter transmembrane protein BioN [K16783]
  bioM (Mame_03794): Biotin transport ATP-binding protein BioM [K16784; EC 7.6.2.-]
  lolE (Mame_02560): Lipoprotein-releasing system transmembrane protein LolE [K09808]
  lolD (Mame_02561): Lipoprotein-releasing system ATP-binding protein LolD [K09810; EC 7.6.2.-]
  Mame_04236: heme exporter protein CcmD [K02196]
  ccmC (Mame_04237): Cytochrome c-type biogenesis protein CcmC [K02195]
  ccmB (Mame_04238): Cytochrome c-type biogenesis protein CcmB [K02194]
  ccmA (Mame_04239): Cytochrome c biogenesis ATP-binding export protein CcmA [K02193; EC 7.6.2.5]
  Mame_03063: lipopolysaccharide ABC transporter permease LptF [K07091]
  Mame_03064: lipopolysaccharide ABC transporter permease [K11720]
  lptB_12 (Mame_03924): Lipopolysaccharide export system ATP-binding protein LptB [K06861; EC 7.5.2.5]
  Mame_02212: cell division ABC transporter subunit FtsX [K09811]
  ftsE (Mame_02211): Cell division ATP-binding protein FtsE [K09812]
  msbA_1 (Mame_00971): Lipid A export ATP-binding/permease protein MsbA [K11085; EC 7.5.2.6]
  msbA_2 (Mame_02642): Lipid A export ATP-binding/permease protein MsbA [K24821]
  Mame_04058: Putative multidrug export ATP-binding/permease protein [K18893]
  Mame_04059: Putative multidrug export ATP-binding/permease protein [K18893]
  apxIB (Mame_04318): RTX-I toxin determinant B [K12541]
  prsD_1 (Mame_02875): Type I secretion system ATP-binding protein PrsD [K12536]
  prsD_2 (Mame_04530): Type I secretion system ATP-binding protein PrsD [K12536]
  prsD_3 (Mame_05138): Type I secretion system ATP-binding protein PrsD [K12536]
  Mame_01203: putative ABC transporter ATP-binding protein [K16012]
  cydD (Mame_01204): ATP-binding/permease protein CydD [K16013]

This pathway is ABC transporters - Martelella mediterranea.
KEGG pathway mmed02010
Class: Environmental Information Processing > Membrane transport
